Cyanate degradation

Organism: Aegilops tauschii
Source: Plant Reactome R-ATA-1119586; GO: cyanate catabolic process (GO:0009440)

Inferred computationally, by protein orthology, from the curated rice pathway; names of forms and residue numbers follow that pathway's proteins.

Part of: Inorganic nutrients metabolism

Steps in order:

Reaction 1: Cyanate lyase
Inputs: HCO3- + cyanate + H+
Outputs: CO2 + carbamate
Location: cytosol
Catalysed by: LOC109761371, cyanate hydratase activity (EC 4.2.1.104)
Where:
  HCO3- = hydrogencarbonate
Next: step 2

Reaction 2: carbonic anhydrase
Inputs: CO2 + H2O
Outputs: HCO3-
Location: cytosol
Catalysed by: carbonate dehydratase, carbonate dehydratase activity (EC 4.2.1.1)
Where:
  carbonate dehydratase = any of Homologues of bifunctional monodehydroascorbate reductase and carbonic anhydrasenectarin-3 precursor (LOC_OS02G33030), AET2Gv20668900, Homologues of bifunctional monodehydroascorbate reductase and carbonic anhydrasenectarin-3 precursor (LOC_OS08G36630), AET5Gv20565400, AET1Gv21045700, Homologues of carbonic anhydrase (LOC_OS01G45274), LOC109756275
  Homologues of bifunctional monodehydroascorbate reductase and carbonic anhydrasenectarin-3 precursor (LOC_OS02G33030) = any of AET5Gv20660100, AET5Gv20660400
  Homologues of bifunctional monodehydroascorbate reductase and carbonic anhydrasenectarin-3 precursor (LOC_OS08G36630) = any of AET7Gv21216100, AET7Gv20237400, AET7Gv21216400, AET7Gv20237000, AET7Gv20235900
  Homologues of carbonic anhydrase (LOC_OS01G45274) = any of LOC109766662, AET7Gv21102600

Participating genes (14): AET1Gv21045700, AET2Gv20668900, AET5Gv20565400, AET5Gv20660100, AET5Gv20660400, AET7Gv20235900, AET7Gv20237000, AET7Gv20237400, AET7Gv21102600, AET7Gv21216100, AET7Gv21216400, LOC109756275, LOC109761371, LOC109766662